A KEGG organism pathway
Organism: Ferrimonas balearica (Prokaryotes > Bacteria > other Gammaproteobacteria > Ferrimonas)
Derived from the reference map by orthology, which does not show that the pathway is active here.

Genes:
  Fbal_1773: Exonuclease RNase T and DNA polymerase III [K02342; EC 2.7.7.7]
  Fbal_2407: Exonuclease RNase T and DNA polymerase III [K02342; EC 2.7.7.7]
  Fbal_1469: DNA polymerase III, epsilon subunit [K02342; EC 2.7.7.7]
  Fbal_0967: DNA polymerase III, alpha subunit [K02337; EC 2.7.7.7]
  Fbal_1181: DNA polymerase III, subunits gamma and tau [K02343; EC 2.7.7.7]
  Fbal_1863: DNA polymerase III, delta prime subunit [K02341; EC 2.7.7.7]
  Fbal_0823: DNA polymerase III, delta subunit [K02340; EC 2.7.7.7]
  Fbal_3257: DNA-directed DNA polymerase [K02339; EC 2.7.7.7]
  Fbal_0002: DNA polymerase III, beta subunit [K02338; EC 2.7.7.7]
  Fbal_3309: primary replicative DNA helicase [K02314; EC 5.6.2.3]
  Fbal_3271: DNA primase [K02316; EC 2.7.7.101]
  Fbal_3483: single-strand binding protein [K03111]
  Fbal_1468: RNase HI [K03469; EC 3.1.26.4]
  Fbal_3043: ribonuclease H [K03469; EC 3.1.26.4]
  Fbal_0966: RNase HII [K03470; EC 3.1.26.4]
  Fbal_3739: DNA polymerase I [K02335; EC 2.7.7.7]
  Fbal_2417: DNA ligase, NAD-dependent [K01972; EC 6.5.1.2]

Name of this pathway: DNA replication - Ferrimonas balearica
KEGG pathway fbl03030
Class: Genetic Information Processing > Replication and repair
